L-methionine biosynthesis via salvage pathway in Marvinbryantia formatexigens DSM 14469

Class: Amino-acid biosynthesis. Proteins placed by automatic annotation (unreviewed entries).

Other members. Genes: mtnN (BRYFOR_07135, C6LET4)
